Aromatase Deficiency (SMP0120848, PW122109)

Organism: Rattus norvegicus
Category: Metabolite Pathway / Disease
Propagated by homology from PW000541

Reactions and transport
1. NAD + 17a-Hydroxypregnenolone => NADH + 17-Hydroxyprogesterone + Hydrogen Ion; catalyst: 3 beta-hydroxysteroid dehydrogenase type 5; in Endoplasmic Reticulum Membrane
2. 17-Hydroxyprogesterone => Androstenedione; catalyst: Steroid 17-alpha-hydroxylase/17,20 lyase (Cyp17a1); in Endoplasmic Reticulum Membrane
3. Reduced flavoprotein + Oxygen + Androstenedione => Water + Oxidized flavoprotein + 19-Hydroxyandrost-4-ene-3,17-dione; catalyst: Aromatase (Cyp19a1); EC 1.14.14.14; in Endoplasmic Reticulum
4. Oxygen + 19-Hydroxyandrost-4-ene-3,17-dione + Reduced flavoprotein => 19-Oxoandrost-4-ene-3,17-dione + 2 Water + Oxidized flavoprotein; catalyst: Aromatase (Cyp19a1); EC 1.14.14.14; in Cytoplasm
5. Oxygen + 19-Oxoandrost-4-ene-3,17-dione + Reduced flavoprotein => Water + Formic acid + Oxidized flavoprotein + Estrone; catalyst: Aromatase (Cyp19a1); EC 1.14.14.14; in Cytoplasm
6. Estrone + Phosphoadenosine phosphosulfate => Adenosine 3',5'-diphosphate + Estrone sulfate; catalyst: Estrogen sulfotransferase (Ste2); EC 2.8.2.4; in Cytoplasm
7. 17a-Hydroxypregnenolone => Dehydroepiandrosterone; catalyst: Steroid 17-alpha-hydroxylase/17,20 lyase (Cyp17a1); in Endoplasmic Reticulum Membrane
8. Dehydroepiandrosterone + NAD => NADH + Androstenedione + Hydrogen Ion; catalyst: 3 beta-hydroxysteroid dehydrogenase type 5; in Endoplasmic Reticulum Membrane
9. Dehydroepiandrosterone + Phosphoadenosine phosphosulfate => Adenosine 3',5'-diphosphate + Dehydroepiandrosterone sulfate; catalyst: Sulfotransferase family cytosolic 2B member 1 (Sult2b1); EC 2.8.2.2; in Cytoplasm
10. Water + Dehydroepiandrosterone sulfate => Sulfate + Dehydroepiandrosterone; catalyst: Steryl-sulfatase (Sts); EC 3.1.6.2; in Endoplasmic Reticulum Membrane
11. 5b-Dihydrotestosterone + NADP <=> Hydrogen Ion + Testosterone + NADPH; catalyst: 3-oxo-5-beta-steroid 4-dehydrogenase (Akr1d1); EC 1.3.1.3; in Cytoplasm
12. Testosterone + Oxygen + Reduced flavoprotein => Water + 19-Hydroxytestosterone + Oxidized flavoprotein; catalyst: Aromatase (Cyp19a1); EC 1.14.14.14; in Endoplasmic Reticulum Membrane
13. Oxygen + 19-Hydroxytestosterone + Reduced flavoprotein => 2 Water + Oxidized flavoprotein + 19-Oxotestosterone; catalyst: Aromatase (Cyp19a1); EC 1.14.14.14; in Cytoplasm
14. Oxygen + 19-Oxotestosterone + Reduced flavoprotein => Estradiol + Formic acid + Oxidized flavoprotein; catalyst: Aromatase (Cyp19a1); EC 1.14.14.14; in Cytoplasm
15. Estradiol + NADP <=> Estrone + NADPH; catalyst: Estradiol 17-beta-dehydrogenase 1 (Hsd17b1); EC 1.1.1.62; in Cytoplasm
16. Uridine diphosphate glucuronic acid + Estradiol => 17-β-Estradiol-3-glucuronide + Uridine 5'-diphosphate; catalyst: UDP-glucuronosyltransferase 2B1 (Ugt2b1); EC 2.4.1.17; in Endoplasmic Reticulum Membrane
17. Testosterone + NAD <=> Androstenedione + Hydrogen Ion + NADH; catalyst: Testosterone 17-beta-dehydrogenase 3 (Hsd17b3); EC 1.1.1.64; in Cytoplasm
18. Testosterone => Testosterone glucuronide; catalyst: UDP-glucuronosyltransferase 2B1 (Ugt2b1); EC 2.4.1.17; in Endoplasmic Reticulum Membrane
19. Dihydrotestosterone + NADP <=> Testosterone + NADPH + Hydrogen Ion; catalyst: 3-oxo-5-alpha-steroid 4-dehydrogenase 1 (Srd5a1); EC 1.3.1.22; in Endoplasmic Reticulum Membrane

Linked pathways
Steroidogenesis (SMP0000130) via 17-Hydroxyprogesterone, 17a-Hydroxypregnenolone

Proteins
Sulfotransferase family cytosolic 2B member 1 (Sult2b1, Q29YR6); Estrogen sulfotransferase, isoform 2 (Ste2, P52845); 3-oxo-5-alpha-steroid 4-dehydrogenase 1 (Srd5a1, A0JPJ6); Steryl-sulfatase (Sts, P15589); Aromatase (Cyp19a1, P22443); Estradiol 17-beta-dehydrogenase 1 (Hsd17b1, P51657); Testosterone 17-beta-dehydrogenase 3 (Hsd17b3, O54939); Reduced flavoprotein; Oxidized flavoprotein; UDP-glucuronosyltransferase 2B1 (Ugt2b1, P09875); Steroid 17-alpha-hydroxylase/17,20 lyase (Cyp17a1, Q6LAE5); 3 beta-hydroxysteroid dehydrogenase type 5; 3-oxo-5-beta-steroid 4-dehydrogenase (Akr1d1, P31210)

Metabolites
17-Hydroxyprogesterone; 17-β-Estradiol-3-glucuronide; 17a-Hydroxypregnenolone; 19-Hydroxyandrost-4-ene-3,17-dione; 19-Hydroxytestosterone; 19-Oxoandrost-4-ene-3,17-dione; 19-Oxotestosterone; 5b-Dihydrotestosterone; Adenosine 3',5'-diphosphate; Androstenedione; Dehydroepiandrosterone; Dehydroepiandrosterone sulfate; Dihydrotestosterone; Estradiol; Estrone; Estrone sulfate; Formic acid; Hydrogen Ion; NAD; NADH; NADP; NADPH; Oxygen; Phosphoadenosine phosphosulfate; Sulfate; Testosterone; Testosterone glucuronide; Uridine 5'-diphosphate; Uridine diphosphate glucuronic acid; Water

Summary
Aromatase deficiency is a rare inborn error of metabolism (IEM) and autosomal recessive disorder of mutations in the CYP19A1 gene. The CYP19A1 gene encodes for the enzyme aromatase. Aromatase converts androgens to estrogens which is vital for bone growth and regulation of blood sugar levels. Symptoms of decrease in estrogen and increase androgens such as testosterone can cause impaired female sexual development, unusual bone growth, insulin resistance, and a variety of other symptoms. It presents with virilization of pregnant mothers during the antenatal period, and virilization of female fetuses at birth. Treatments include lifelong hormone therapy. There have been about 20 reported cases of Aromatase Deficiency worldwide.

References
PMID 8772541, PMID 14623532, PMID 8688469, PMID 22673903, PMID 2157976, PMID 2340950, PMID 7925110, PMID 8612487, PMID 9524272, PMID 2786990, PMID 3264499, PMID 7702752, PMID 15057822